Organism: Oryza sativa Indica Group
Source: PlantRegMap
Method: promoter scan with the factor's binding motif, no further support

Genes with the motif in their promoter (1045):
BGIOSGA008699, BGIOSGA015861, BGIOSGA016760, BGIOSGA016321, BGIOSGA030235, BGIOSGA037191, BGIOSGA010495, BGIOSGA001960, BGIOSGA011241, BGIOSGA035353, BGIOSGA032699, BGIOSGA022425, BGIOSGA024063, BGIOSGA009342, BGIOSGA016068, BGIOSGA038990, BGIOSGA026617, BGIOSGA026615, BGIOSGA032918, BGIOSGA040432, BGIOSGA000985, BGIOSGA013204, BGIOSGA018625, BGIOSGA035412, BGIOSGA000191,
BGIOSGA004319, BGIOSGA003552, BGIOSGA030565, BGIOSGA011763, BGIOSGA036192, BGIOSGA005251, BGIOSGA033568, BGIOSGA015255, BGIOSGA007829, BGIOSGA029381, BGIOSGA038674, BGIOSGA030452, BGIOSGA037197, BGIOSGA015992, BGIOSGA036915, BGIOSGA021391, BGIOSGA005279, BGIOSGA033443, BGIOSGA011032, BGIOSGA022515, BGIOSGA002048, BGIOSGA036390, BGIOSGA015043, BGIOSGA010425, BGIOSGA035116,
BGIOSGA023820, BGIOSGA021045, BGIOSGA033605, BGIOSGA010903, BGIOSGA018203, BGIOSGA010165, BGIOSGA021042, BGIOSGA024391, BGIOSGA031506, BGIOSGA032366, BGIOSGA007844, BGIOSGA034552, BGIOSGA032249, BGIOSGA019246, BGIOSGA010605, BGIOSGA003755, BGIOSGA020124, BGIOSGA019167, BGIOSGA022187, BGIOSGA009154, BGIOSGA026417, BGIOSGA023592, BGIOSGA037602, BGIOSGA015693, BGIOSGA018945,
BGIOSGA022715, BGIOSGA001263, BGIOSGA008051, BGIOSGA000579, BGIOSGA019084, BGIOSGA023494, BGIOSGA036626, BGIOSGA024289, BGIOSGA008135, BGIOSGA008530, BGIOSGA030356, BGIOSGA015295, BGIOSGA037464, BGIOSGA004106, BGIOSGA002400, BGIOSGA027668, BGIOSGA015041, BGIOSGA030304, BGIOSGA004107, BGIOSGA036511, BGIOSGA033566, BGIOSGA022371, BGIOSGA022312, BGIOSGA019178, BGIOSGA021301,
BGIOSGA025235, BGIOSGA021283, BGIOSGA007760, BGIOSGA012165, BGIOSGA037130, BGIOSGA019560, BGIOSGA002541, BGIOSGA023120, BGIOSGA032541, BGIOSGA035858, BGIOSGA017327, BGIOSGA036801, BGIOSGA018958, BGIOSGA019652, BGIOSGA028375, BGIOSGA034899, BGIOSGA013314, BGIOSGA032049, BGIOSGA032220, BGIOSGA006518, BGIOSGA039131, BGIOSGA001387, BGIOSGA035722, BGIOSGA033337, BGIOSGA000766,
BGIOSGA034664, BGIOSGA004881, BGIOSGA013840, BGIOSGA017842, BGIOSGA021541, BGIOSGA030743, BGIOSGA018349, BGIOSGA039181, BGIOSGA030348, BGIOSGA034007, BGIOSGA020371, BGIOSGA022596, BGIOSGA016426, BGIOSGA005440, BGIOSGA008806, BGIOSGA019163, BGIOSGA014494, BGIOSGA006863, BGIOSGA018886, BGIOSGA037834, BGIOSGA003026, BGIOSGA025873, BGIOSGA015513, BGIOSGA012667, BGIOSGA026401,
BGIOSGA019754, BGIOSGA023802, BGIOSGA034757, BGIOSGA002935, BGIOSGA002022, BGIOSGA012070, BGIOSGA035268, BGIOSGA019603, BGIOSGA027728, BGIOSGA037058, BGIOSGA013738, BGIOSGA016316, BGIOSGA036864, BGIOSGA024223, BGIOSGA030874, BGIOSGA030169, BGIOSGA005994, BGIOSGA024468, BGIOSGA010711, BGIOSGA024475, BGIOSGA001660, BGIOSGA016775, BGIOSGA031682, BGIOSGA031544, BGIOSGA032363,
BGIOSGA034789, BGIOSGA025231, BGIOSGA006908, BGIOSGA036045, BGIOSGA019070, BGIOSGA013572, BGIOSGA021641, BGIOSGA013127, BGIOSGA031161, BGIOSGA027605, BGIOSGA030783, BGIOSGA009499, BGIOSGA034217, BGIOSGA024345, BGIOSGA025615, BGIOSGA005853, BGIOSGA023962, BGIOSGA014064, BGIOSGA003965, BGIOSGA018594, BGIOSGA001292, BGIOSGA034319, BGIOSGA037466, BGIOSGA011484, BGIOSGA031899,
BGIOSGA016342, BGIOSGA010727, BGIOSGA037566, BGIOSGA027556, BGIOSGA009841, BGIOSGA004304, BGIOSGA013439, BGIOSGA035069, BGIOSGA024849, BGIOSGA026787, BGIOSGA024978, BGIOSGA019109, BGIOSGA016001, BGIOSGA007453, BGIOSGA019878, BGIOSGA003064, BGIOSGA000389, BGIOSGA032873, BGIOSGA013506, BGIOSGA036214, BGIOSGA039331, BGIOSGA006733, BGIOSGA027211, BGIOSGA000255, BGIOSGA030012,
BGIOSGA015257, BGIOSGA025481, BGIOSGA024400, BGIOSGA010543, BGIOSGA000600, BGIOSGA014630, BGIOSGA000148, BGIOSGA036983, BGIOSGA024905, BGIOSGA015523, BGIOSGA037702, BGIOSGA017238, BGIOSGA038011, BGIOSGA030121, BGIOSGA037712, BGIOSGA028545, BGIOSGA035925, BGIOSGA031010, BGIOSGA029975, BGIOSGA029515, BGIOSGA003792, BGIOSGA010294, BGIOSGA014151, BGIOSGA002509, BGIOSGA010570,
BGIOSGA027139, BGIOSGA027052, BGIOSGA028780, BGIOSGA016860, BGIOSGA003856, BGIOSGA007773, BGIOSGA019033, BGIOSGA022879, BGIOSGA026938, BGIOSGA030288, BGIOSGA032326, BGIOSGA031813, BGIOSGA003475, BGIOSGA011721, BGIOSGA040529, BGIOSGA024821, BGIOSGA021397, BGIOSGA008801, BGIOSGA014657, BGIOSGA016260, BGIOSGA005674, BGIOSGA020708, BGIOSGA014634, BGIOSGA004364, BGIOSGA019364,
BGIOSGA035115, BGIOSGA016673, BGIOSGA040267, BGIOSGA007186, BGIOSGA031034, BGIOSGA016297, BGIOSGA012175, BGIOSGA029340, BGIOSGA037028, BGIOSGA002321, BGIOSGA030125, BGIOSGA003618, BGIOSGA032483, BGIOSGA026788, BGIOSGA025057, BGIOSGA003100, BGIOSGA009634, BGIOSGA014560, BGIOSGA015024, BGIOSGA025028, BGIOSGA018241, BGIOSGA000937, BGIOSGA026248, BGIOSGA014627, BGIOSGA036274,
BGIOSGA034297, BGIOSGA034139, BGIOSGA023469, BGIOSGA018441, BGIOSGA003556, BGIOSGA010377, BGIOSGA000623, BGIOSGA037226, BGIOSGA000108, BGIOSGA000023, BGIOSGA027511, BGIOSGA001310, BGIOSGA030551, BGIOSGA023853, BGIOSGA027384, BGIOSGA040352, BGIOSGA018649, BGIOSGA006436, BGIOSGA037103, BGIOSGA024116, BGIOSGA016235, BGIOSGA021702, BGIOSGA006505, BGIOSGA036393, BGIOSGA009787,
BGIOSGA034352, BGIOSGA012806, BGIOSGA024004, BGIOSGA006188, BGIOSGA000800, BGIOSGA024813, BGIOSGA003491, BGIOSGA037327, BGIOSGA018383, BGIOSGA021914, BGIOSGA005090, BGIOSGA007775, BGIOSGA037745, BGIOSGA025769, BGIOSGA024723, BGIOSGA005436, BGIOSGA018702, BGIOSGA037543, BGIOSGA037863, BGIOSGA018728, BGIOSGA034200, BGIOSGA037303, BGIOSGA023080, BGIOSGA023602, BGIOSGA017983,
BGIOSGA016216, BGIOSGA016696, BGIOSGA007321, BGIOSGA007587, BGIOSGA030622, BGIOSGA002190, BGIOSGA005367, BGIOSGA033297, BGIOSGA021468, BGIOSGA013638, BGIOSGA024455, BGIOSGA028774, BGIOSGA016145, BGIOSGA002761, BGIOSGA032844, BGIOSGA014413, BGIOSGA000808, BGIOSGA005312, BGIOSGA014096, BGIOSGA005842, BGIOSGA022091, BGIOSGA017198, BGIOSGA024933, BGIOSGA035338, BGIOSGA038021,
BGIOSGA037784, BGIOSGA017722, BGIOSGA037825, BGIOSGA003580, BGIOSGA012495, BGIOSGA027629, BGIOSGA036741, BGIOSGA002194, BGIOSGA024773, BGIOSGA029956, BGIOSGA001912, BGIOSGA019157, BGIOSGA031755, BGIOSGA032393, BGIOSGA013073, BGIOSGA002383, BGIOSGA024042, BGIOSGA028977, BGIOSGA025225, BGIOSGA032916, BGIOSGA035864, BGIOSGA020636, BGIOSGA032939, BGIOSGA001589, BGIOSGA006097,
BGIOSGA015290, BGIOSGA011498, BGIOSGA024312, BGIOSGA023247, BGIOSGA019112, BGIOSGA005158, BGIOSGA023038, BGIOSGA036818, BGIOSGA036386, BGIOSGA021048, BGIOSGA017370, BGIOSGA012093, BGIOSGA022944, BGIOSGA039049, BGIOSGA021362, BGIOSGA037391, BGIOSGA032225, BGIOSGA024161, BGIOSGA008433, BGIOSGA038149, BGIOSGA020820, BGIOSGA001793, BGIOSGA036735, BGIOSGA006707, BGIOSGA014842,
BGIOSGA006755, BGIOSGA013979, BGIOSGA004058, BGIOSGA035618, BGIOSGA017572, BGIOSGA005933, BGIOSGA012201, BGIOSGA005949, BGIOSGA011967, BGIOSGA036687, BGIOSGA016259, BGIOSGA030604, BGIOSGA005731, BGIOSGA002271, BGIOSGA001004, BGIOSGA010507, BGIOSGA011890, BGIOSGA024819, BGIOSGA004057, BGIOSGA018815, BGIOSGA035797, BGIOSGA009694, BGIOSGA030546, BGIOSGA013700, BGIOSGA028244,
BGIOSGA034459, BGIOSGA036821, BGIOSGA026052, BGIOSGA033509, BGIOSGA039354, BGIOSGA003421, BGIOSGA028856, BGIOSGA023733, BGIOSGA002366, BGIOSGA015314, BGIOSGA031668, BGIOSGA018497, BGIOSGA017494, BGIOSGA016081, BGIOSGA008527, BGIOSGA004935, BGIOSGA024619, BGIOSGA002606, BGIOSGA022437, BGIOSGA012088, BGIOSGA030168, BGIOSGA040144, BGIOSGA021990, BGIOSGA004709, BGIOSGA035923,
BGIOSGA001383, BGIOSGA013718, BGIOSGA039267, BGIOSGA016352, BGIOSGA034619, BGIOSGA002288, BGIOSGA025456, BGIOSGA006972, BGIOSGA010933, BGIOSGA040672, BGIOSGA019004, BGIOSGA001925, BGIOSGA020979, BGIOSGA011292, BGIOSGA037007, BGIOSGA023890, BGIOSGA015985, BGIOSGA014025, BGIOSGA026434, BGIOSGA009307, BGIOSGA027768, BGIOSGA019208, BGIOSGA022613, BGIOSGA000326, BGIOSGA036645,
BGIOSGA031437, BGIOSGA019274, BGIOSGA020365, BGIOSGA013951, BGIOSGA001275, BGIOSGA008748, BGIOSGA003565, BGIOSGA011137, BGIOSGA001861, BGIOSGA031299, BGIOSGA010142, BGIOSGA029411, BGIOSGA007925, BGIOSGA003533, BGIOSGA033208, BGIOSGA034659, BGIOSGA030544, BGIOSGA007795, BGIOSGA009843, BGIOSGA019536, BGIOSGA005807, BGIOSGA022074, BGIOSGA027932, BGIOSGA036641, BGIOSGA019183,
BGIOSGA014485, BGIOSGA036032, BGIOSGA036284, BGIOSGA032930, BGIOSGA022225, BGIOSGA022583, BGIOSGA006000, BGIOSGA020657, BGIOSGA010277, BGIOSGA026471, BGIOSGA006562, BGIOSGA004847, BGIOSGA032770, BGIOSGA011596, BGIOSGA022656, BGIOSGA036898, BGIOSGA028316, BGIOSGA027080, BGIOSGA010283, BGIOSGA010029, BGIOSGA030465, BGIOSGA039756, BGIOSGA014820, BGIOSGA017758, BGIOSGA014556,
BGIOSGA024420, BGIOSGA018699, BGIOSGA039585, BGIOSGA008403, BGIOSGA005071, BGIOSGA034318, BGIOSGA022420, BGIOSGA004631, BGIOSGA002666, BGIOSGA018439, BGIOSGA033541, BGIOSGA015962, BGIOSGA014393, BGIOSGA009775, BGIOSGA032540, BGIOSGA031557, BGIOSGA016000, BGIOSGA035571, BGIOSGA009383, BGIOSGA011086, BGIOSGA006638, BGIOSGA022712, BGIOSGA040573, BGIOSGA006089, BGIOSGA007490,
BGIOSGA020831, BGIOSGA031886, BGIOSGA016302, BGIOSGA017489, BGIOSGA020111, BGIOSGA029144, BGIOSGA022294, BGIOSGA039378, BGIOSGA003872, BGIOSGA034225, BGIOSGA011491, BGIOSGA018191, BGIOSGA031716, BGIOSGA030991, BGIOSGA004688, BGIOSGA012866, BGIOSGA008245, BGIOSGA025475, BGIOSGA018994, BGIOSGA000146, BGIOSGA032961, BGIOSGA014893, BGIOSGA017559, BGIOSGA002164, BGIOSGA009881,
BGIOSGA024304, BGIOSGA018309, BGIOSGA028446, BGIOSGA015064, BGIOSGA022258, BGIOSGA030156, BGIOSGA018101, BGIOSGA011400, BGIOSGA002547, BGIOSGA019047, BGIOSGA001796, BGIOSGA019713, BGIOSGA036494, BGIOSGA002985, BGIOSGA037065, BGIOSGA036225, BGIOSGA036673, BGIOSGA007145, BGIOSGA000309, BGIOSGA038747, BGIOSGA000568, BGIOSGA034187, BGIOSGA005409, BGIOSGA013172, BGIOSGA030004,
BGIOSGA008384, BGIOSGA037355, BGIOSGA026737, BGIOSGA025089, BGIOSGA007086, BGIOSGA025835, BGIOSGA010250, BGIOSGA006955, BGIOSGA019119, BGIOSGA030191, BGIOSGA005354, BGIOSGA018251, BGIOSGA018554, BGIOSGA008028, BGIOSGA029593, BGIOSGA040680, BGIOSGA020769, BGIOSGA010881, BGIOSGA035501, BGIOSGA003937, BGIOSGA020595, BGIOSGA003854, BGIOSGA028707, BGIOSGA018459, BGIOSGA009758,
BGIOSGA000380, BGIOSGA019250, BGIOSGA024746, BGIOSGA007361, BGIOSGA011853, BGIOSGA013170, BGIOSGA024581, BGIOSGA012477, BGIOSGA018017, BGIOSGA010956, BGIOSGA035821, BGIOSGA027272, BGIOSGA000542, BGIOSGA035508, BGIOSGA027529, BGIOSGA012630, BGIOSGA015983, BGIOSGA018818, BGIOSGA024969, BGIOSGA040641, BGIOSGA032126, BGIOSGA028038, BGIOSGA038912, BGIOSGA021517, BGIOSGA022265,
BGIOSGA031336, BGIOSGA005390, BGIOSGA020214, BGIOSGA036020, BGIOSGA019015, BGIOSGA002748, BGIOSGA037192, BGIOSGA004347, BGIOSGA036954, BGIOSGA025550, BGIOSGA036332, BGIOSGA009176, BGIOSGA023955, BGIOSGA001092, BGIOSGA013596, BGIOSGA015178, BGIOSGA033323, BGIOSGA035727, BGIOSGA023082, BGIOSGA018489, BGIOSGA018734, BGIOSGA019067, BGIOSGA037509, BGIOSGA002315, BGIOSGA019851,
BGIOSGA003509, BGIOSGA024914, BGIOSGA004900, BGIOSGA014623, BGIOSGA025425, BGIOSGA017520, BGIOSGA022759, BGIOSGA028526, BGIOSGA012262, BGIOSGA008957, BGIOSGA035187, BGIOSGA001853, BGIOSGA016678, BGIOSGA002576, BGIOSGA006343, BGIOSGA015550, BGIOSGA010172, BGIOSGA009734, BGIOSGA019160, BGIOSGA034265, BGIOSGA028764, BGIOSGA002374, BGIOSGA003412, BGIOSGA001709, BGIOSGA005128,
BGIOSGA002611, BGIOSGA031819, BGIOSGA000465, BGIOSGA026222, BGIOSGA003730, BGIOSGA022632, BGIOSGA008959, BGIOSGA034229, BGIOSGA006678, BGIOSGA024625, BGIOSGA020391, BGIOSGA016425, BGIOSGA029314, BGIOSGA016143, BGIOSGA003048, BGIOSGA032684, BGIOSGA000839, BGIOSGA026979, BGIOSGA035024, BGIOSGA024628, BGIOSGA038826, BGIOSGA028687, BGIOSGA018300, BGIOSGA035730, BGIOSGA018891,
BGIOSGA007979, BGIOSGA036796, BGIOSGA037365, BGIOSGA002117, BGIOSGA025836, BGIOSGA022229, BGIOSGA019443, BGIOSGA009382, BGIOSGA008533, BGIOSGA035383, BGIOSGA010695, BGIOSGA014061, BGIOSGA027503, BGIOSGA015847, BGIOSGA035181, BGIOSGA005928, BGIOSGA005558, BGIOSGA006366, BGIOSGA015089, BGIOSGA005401, BGIOSGA003809, BGIOSGA015946, BGIOSGA039015, BGIOSGA017057, BGIOSGA016705,
BGIOSGA019578, BGIOSGA030316, BGIOSGA038756, BGIOSGA035723, BGIOSGA027858, BGIOSGA006865, BGIOSGA026538, BGIOSGA008935, BGIOSGA008212, BGIOSGA027863, BGIOSGA007980, BGIOSGA007839, BGIOSGA026777, BGIOSGA028990, BGIOSGA036365, BGIOSGA034353, BGIOSGA003620, BGIOSGA005847, BGIOSGA033515, BGIOSGA023580, BGIOSGA037390, BGIOSGA006048, BGIOSGA020452, BGIOSGA035421, BGIOSGA028290,
BGIOSGA036307, BGIOSGA028704, BGIOSGA037892, BGIOSGA012505, BGIOSGA037548, BGIOSGA032470, BGIOSGA003887, BGIOSGA005990, BGIOSGA000192, BGIOSGA001279, BGIOSGA017258, BGIOSGA031703, BGIOSGA002083, BGIOSGA015040, BGIOSGA006766, BGIOSGA033052, BGIOSGA028900, BGIOSGA013790, BGIOSGA023371, BGIOSGA035283, BGIOSGA021455, BGIOSGA023954, BGIOSGA030625, BGIOSGA038169, BGIOSGA001588,
BGIOSGA011091, BGIOSGA004379, BGIOSGA002120, BGIOSGA024979, BGIOSGA031406, BGIOSGA018041, BGIOSGA009910, BGIOSGA001265, BGIOSGA014936, BGIOSGA030187, BGIOSGA032653, BGIOSGA019501, BGIOSGA011975, BGIOSGA006837, BGIOSGA030139, BGIOSGA015868, BGIOSGA030708, BGIOSGA013956, BGIOSGA002690, BGIOSGA015261, BGIOSGA026742, BGIOSGA009268, BGIOSGA014208, BGIOSGA022631, BGIOSGA007754,
BGIOSGA036808, BGIOSGA026108, BGIOSGA019891, BGIOSGA023956, BGIOSGA000505, BGIOSGA007992, BGIOSGA023265, BGIOSGA023269, BGIOSGA027056, BGIOSGA018695, BGIOSGA022075, BGIOSGA022398, BGIOSGA031662, BGIOSGA027896, BGIOSGA021132, BGIOSGA008332, BGIOSGA001254, BGIOSGA002794, BGIOSGA023370, BGIOSGA006617, BGIOSGA007115, BGIOSGA028179, BGIOSGA030733, BGIOSGA032529, BGIOSGA006926,
BGIOSGA012470, BGIOSGA010394, BGIOSGA034856, BGIOSGA036328, BGIOSGA033858, BGIOSGA001330, BGIOSGA024193, BGIOSGA000895, BGIOSGA014373, BGIOSGA023786, BGIOSGA021218, BGIOSGA032935, BGIOSGA031048, BGIOSGA004139, BGIOSGA007175, BGIOSGA029064, BGIOSGA039898, BGIOSGA018216, BGIOSGA029938, BGIOSGA032551, BGIOSGA014029, BGIOSGA013449, BGIOSGA006382, BGIOSGA031698, BGIOSGA021264,
BGIOSGA003638, BGIOSGA007673, BGIOSGA027446, BGIOSGA013448, BGIOSGA024114, BGIOSGA034070, BGIOSGA017698, BGIOSGA008009, BGIOSGA008821, BGIOSGA026002, BGIOSGA025262, BGIOSGA018727, BGIOSGA008038, BGIOSGA009109, BGIOSGA014540, BGIOSGA007095, BGIOSGA013856, BGIOSGA010681, BGIOSGA023499, BGIOSGA030599, BGIOSGA018048, BGIOSGA013185, BGIOSGA028683, BGIOSGA035444, BGIOSGA009850,
BGIOSGA033705, BGIOSGA029394, BGIOSGA016042, BGIOSGA001007, BGIOSGA018769, BGIOSGA027519, BGIOSGA014821, BGIOSGA032040, BGIOSGA013478, BGIOSGA027447, BGIOSGA009767, BGIOSGA014166, BGIOSGA014403, BGIOSGA015862, BGIOSGA007346, BGIOSGA036342, BGIOSGA019944, BGIOSGA037610, BGIOSGA037829, BGIOSGA029358, BGIOSGA025463, BGIOSGA016597, BGIOSGA024900, BGIOSGA002286, BGIOSGA023379,
BGIOSGA013377, BGIOSGA020560, BGIOSGA010775, BGIOSGA021366, BGIOSGA007195, BGIOSGA008702, BGIOSGA025847, BGIOSGA022440, BGIOSGA036162, BGIOSGA016156, BGIOSGA034756, BGIOSGA018572, BGIOSGA015263, BGIOSGA029233, BGIOSGA009559, BGIOSGA032560, BGIOSGA032232, BGIOSGA019975, BGIOSGA011072, BGIOSGA018911, BGIOSGA002727, BGIOSGA021109, BGIOSGA021963, BGIOSGA025330, BGIOSGA012359,
BGIOSGA025528, BGIOSGA019741, BGIOSGA014578, BGIOSGA035426, BGIOSGA032963, BGIOSGA035894, BGIOSGA007955, BGIOSGA034462, BGIOSGA000638, BGIOSGA012494, BGIOSGA004837, BGIOSGA019236, BGIOSGA033832, BGIOSGA030287, BGIOSGA011093, BGIOSGA036239, BGIOSGA002664, BGIOSGA014056, BGIOSGA017271, BGIOSGA033324, BGIOSGA003355, BGIOSGA025386, BGIOSGA032233, BGIOSGA026675, BGIOSGA035354,
BGIOSGA037400, BGIOSGA022316, BGIOSGA022870, BGIOSGA009289, BGIOSGA024248, BGIOSGA036807, BGIOSGA007011, BGIOSGA022983, BGIOSGA015819, BGIOSGA030795, BGIOSGA040061, BGIOSGA013580, BGIOSGA010714, BGIOSGA019972, BGIOSGA020925, BGIOSGA017846, BGIOSGA023012, BGIOSGA015058, BGIOSGA017038, BGIOSGA001503, BGIOSGA027557, BGIOSGA010534, BGIOSGA013126, BGIOSGA017532, BGIOSGA004667,
BGIOSGA023172, BGIOSGA018520, BGIOSGA010173, BGIOSGA037381, BGIOSGA037630, BGIOSGA005929, BGIOSGA009083, BGIOSGA025096, BGIOSGA001653, BGIOSGA000677, BGIOSGA002804, BGIOSGA015671, BGIOSGA027626, BGIOSGA038803, BGIOSGA032413, BGIOSGA007218, BGIOSGA013190, BGIOSGA018078, BGIOSGA025367, BGIOSGA025307

Regulon: BGIOSGA034582 targets
